PpGpp biosynthesis in Eubacterium aggregans

Class: Purine metabolism. Proteins placed by automatic annotation (unreviewed entries).

Sub-pathway: ppGpp from GTP
Step 1 of 2: GTP diphosphokinase (EC 2.7.6.5). Genes: SAMN04515656_107101 (A0A1H4A511)
  GTP + ATP = guanosine 3'-diphosphate 5'-triphosphate + AMP [RHEA:22088]

Not placed at a step:
Other members. Genes: SAMN04515656_102217 (A0A1H3XUA5), SAMN04515656_11063 (A0A1H4B6R0)
